Photobacterium_phosphoreum_MAG_02_testmultiplegenomes (TheMEMOLab/SalmonMicrobialGenomeAtlas_SMGA): Reactions with no subsystem (part 2 of 3)
Organism: Photobacterium phosphoreum
325 reactions and 265 genes.

reaction | equation | compartment | EC | gene rule | PMID
R_rxn02792: gamma glutamyltranspeptidase family protein | H+ + L-Glutamate + L-3-Cyanoalanine => H2O + CO2 + Gamma-Glutamyl-3-aminopropiononitrile | cytosol | 2.3.2.2 | Photobacterium_phosphoreum_MAG_02__testmultiplegenomes.RAST.CDS.2864 | -
R_rxn12640: methionyl aminopeptidase | H2O + alaglu <=> L-Glutamate + L-Alanine | cytosol | - | Photobacterium_phosphoreum_MAG_02__testmultiplegenomes.RAST.CDS.1500 or Photobacterium_phosphoreum_MAG_02__testmultiplegenomes.RAST.CDS.4254 or (Photobacterium_phosphoreum_MAG_02__testmultiplegenomes.RAST.CDS.2413 or Photobacterium_phosphoreum_MAG_02__testmultiplegenomes.RAST.CDS.2133) or (Photobacterium_phosphoreum_MAG_02__testmultiplegenomes.RAST.CDS.595 or Photobacterium_phosphoreum_MAG_02__testmultiplegenomes.RAST.CDS.594) | -
R_rxn12633: RXN0 6975c | H2O + alaasp <=> L-Alanine + L-Aspartate | cytosol | 3.4.13.18 | Photobacterium_phosphoreum_MAG_02__testmultiplegenomes.RAST.CDS.1500 or Photobacterium_phosphoreum_MAG_02__testmultiplegenomes.RAST.CDS.4254 or (Photobacterium_phosphoreum_MAG_02__testmultiplegenomes.RAST.CDS.2413 or Photobacterium_phosphoreum_MAG_02__testmultiplegenomes.RAST.CDS.2133) or (Photobacterium_phosphoreum_MAG_02__testmultiplegenomes.RAST.CDS.595 or Photobacterium_phosphoreum_MAG_02__testmultiplegenomes.RAST.CDS.594) | -
R_rxn12636: methionyl aminopeptidase | H2O + H+ + metala <=> L-Methionine + L-Alanine | cytosol | - | Photobacterium_phosphoreum_MAG_02__testmultiplegenomes.RAST.CDS.1500 or Photobacterium_phosphoreum_MAG_02__testmultiplegenomes.RAST.CDS.4254 or (Photobacterium_phosphoreum_MAG_02__testmultiplegenomes.RAST.CDS.2413 or Photobacterium_phosphoreum_MAG_02__testmultiplegenomes.RAST.CDS.2133) or (Photobacterium_phosphoreum_MAG_02__testmultiplegenomes.RAST.CDS.595 or Photobacterium_phosphoreum_MAG_02__testmultiplegenomes.RAST.CDS.594) | -
R_rxn12639: RXN0 6976c | H2O + alagln <=> L-Glutamine + L-Alanine | cytosol | 3.4.13.18 | Photobacterium_phosphoreum_MAG_02__testmultiplegenomes.RAST.CDS.1500 or Photobacterium_phosphoreum_MAG_02__testmultiplegenomes.RAST.CDS.4254 or (Photobacterium_phosphoreum_MAG_02__testmultiplegenomes.RAST.CDS.2413 or Photobacterium_phosphoreum_MAG_02__testmultiplegenomes.RAST.CDS.2133) or (Photobacterium_phosphoreum_MAG_02__testmultiplegenomes.RAST.CDS.595 or Photobacterium_phosphoreum_MAG_02__testmultiplegenomes.RAST.CDS.594) | -
R_rxn12641: RXN0 6977c | H2O + L-alanylglycine <=> L-Alanine + Glycine | cytosol | 3.4.13.18 | Photobacterium_phosphoreum_MAG_02__testmultiplegenomes.RAST.CDS.1500 or Photobacterium_phosphoreum_MAG_02__testmultiplegenomes.RAST.CDS.4254 or (Photobacterium_phosphoreum_MAG_02__testmultiplegenomes.RAST.CDS.2133 or Photobacterium_phosphoreum_MAG_02__testmultiplegenomes.RAST.CDS.2413) or (Photobacterium_phosphoreum_MAG_02__testmultiplegenomes.RAST.CDS.595 or Photobacterium_phosphoreum_MAG_02__testmultiplegenomes.RAST.CDS.594) | -
R_rxn12642: RXN0 6978c | H2O + L alaninylhistidine <=> L-Alanine + L-Histidine | cytosol | 3.4.13.18 | Photobacterium_phosphoreum_MAG_02__testmultiplegenomes.RAST.CDS.1500 or Photobacterium_phosphoreum_MAG_02__testmultiplegenomes.RAST.CDS.4254 or (Photobacterium_phosphoreum_MAG_02__testmultiplegenomes.RAST.CDS.2413 or Photobacterium_phosphoreum_MAG_02__testmultiplegenomes.RAST.CDS.2133) or (Photobacterium_phosphoreum_MAG_02__testmultiplegenomes.RAST.CDS.594 or Photobacterium_phosphoreum_MAG_02__testmultiplegenomes.RAST.CDS.595) | -
R_rxn12644: methionyl aminopeptidase | H2O + L alaninylthreonine <=> L-Alanine + L-Threonine | cytosol | - | Photobacterium_phosphoreum_MAG_02__testmultiplegenomes.RAST.CDS.1500 or Photobacterium_phosphoreum_MAG_02__testmultiplegenomes.RAST.CDS.4254 or (Photobacterium_phosphoreum_MAG_02__testmultiplegenomes.RAST.CDS.2133 or Photobacterium_phosphoreum_MAG_02__testmultiplegenomes.RAST.CDS.2413) or (Photobacterium_phosphoreum_MAG_02__testmultiplegenomes.RAST.CDS.594 or Photobacterium_phosphoreum_MAG_02__testmultiplegenomes.RAST.CDS.595) | -
R_rxn12635: RXN0 6974c | H2O + L Glycinylmethionine <=> L-Methionine + Glycine | cytosol | 3.4.13.18 | Photobacterium_phosphoreum_MAG_02__testmultiplegenomes.RAST.CDS.1500 or Photobacterium_phosphoreum_MAG_02__testmultiplegenomes.RAST.CDS.4254 or (Photobacterium_phosphoreum_MAG_02__testmultiplegenomes.RAST.CDS.2133 or Photobacterium_phosphoreum_MAG_02__testmultiplegenomes.RAST.CDS.2413) or (Photobacterium_phosphoreum_MAG_02__testmultiplegenomes.RAST.CDS.594 or Photobacterium_phosphoreum_MAG_02__testmultiplegenomes.RAST.CDS.595) | -
R_rxn12637: RXN0 6987c | H2O + glyasp <=> L-Aspartate + Glycine | cytosol | 3.4.13.18 | Photobacterium_phosphoreum_MAG_02__testmultiplegenomes.RAST.CDS.1500 or Photobacterium_phosphoreum_MAG_02__testmultiplegenomes.RAST.CDS.4254 or (Photobacterium_phosphoreum_MAG_02__testmultiplegenomes.RAST.CDS.2133 or Photobacterium_phosphoreum_MAG_02__testmultiplegenomes.RAST.CDS.2413) or (Photobacterium_phosphoreum_MAG_02__testmultiplegenomes.RAST.CDS.595 or Photobacterium_phosphoreum_MAG_02__testmultiplegenomes.RAST.CDS.594) | -
R_rxn12645: methionyl aminopeptidase | H2O + glyasn <=> Glycine + L-Asparagine | cytosol | - | Photobacterium_phosphoreum_MAG_02__testmultiplegenomes.RAST.CDS.1500 or Photobacterium_phosphoreum_MAG_02__testmultiplegenomes.RAST.CDS.4254 or (Photobacterium_phosphoreum_MAG_02__testmultiplegenomes.RAST.CDS.2133 or Photobacterium_phosphoreum_MAG_02__testmultiplegenomes.RAST.CDS.2413) or (Photobacterium_phosphoreum_MAG_02__testmultiplegenomes.RAST.CDS.594 or Photobacterium_phosphoreum_MAG_02__testmultiplegenomes.RAST.CDS.595) | -
R_rxn12646: RXN0 6983c | H2O + L glycinylglutamine <=> L-Glutamine + Glycine | cytosol | 3.4.13.18 | Photobacterium_phosphoreum_MAG_02__testmultiplegenomes.RAST.CDS.1500 or Photobacterium_phosphoreum_MAG_02__testmultiplegenomes.RAST.CDS.4254 or (Photobacterium_phosphoreum_MAG_02__testmultiplegenomes.RAST.CDS.2133 or Photobacterium_phosphoreum_MAG_02__testmultiplegenomes.RAST.CDS.2413) or (Photobacterium_phosphoreum_MAG_02__testmultiplegenomes.RAST.CDS.594 or Photobacterium_phosphoreum_MAG_02__testmultiplegenomes.RAST.CDS.595) | -
R_rxn12845: Gly Leu aminopeptidase | H2O + Glycylleucine <=> Glycine + L-Leucine | cytosol | 3.4.11.2 | Photobacterium_phosphoreum_MAG_02__testmultiplegenomes.RAST.CDS.1500 or Photobacterium_phosphoreum_MAG_02__testmultiplegenomes.RAST.CDS.4254 or (Photobacterium_phosphoreum_MAG_02__testmultiplegenomes.RAST.CDS.2413 or Photobacterium_phosphoreum_MAG_02__testmultiplegenomes.RAST.CDS.2133) or (Photobacterium_phosphoreum_MAG_02__testmultiplegenomes.RAST.CDS.595 or Photobacterium_phosphoreum_MAG_02__testmultiplegenomes.RAST.CDS.594) | -
R_rxn12846: Gly Phe aminopeptidase | H2O + Glycylphenylalanine <=> Glycine + L-Phenylalanine | cytosol | 3.4.11.2 | Photobacterium_phosphoreum_MAG_02__testmultiplegenomes.RAST.CDS.1500 or Photobacterium_phosphoreum_MAG_02__testmultiplegenomes.RAST.CDS.4254 or (Photobacterium_phosphoreum_MAG_02__testmultiplegenomes.RAST.CDS.2133 or Photobacterium_phosphoreum_MAG_02__testmultiplegenomes.RAST.CDS.2413) or (Photobacterium_phosphoreum_MAG_02__testmultiplegenomes.RAST.CDS.594 or Photobacterium_phosphoreum_MAG_02__testmultiplegenomes.RAST.CDS.595) | -
R_rxn12847: Gly Try aminopeptidase | H2O + glytyr <=> Glycine + L-Tyrosine | cytosol | 3.4.11.2 | Photobacterium_phosphoreum_MAG_02__testmultiplegenomes.RAST.CDS.1500 or Photobacterium_phosphoreum_MAG_02__testmultiplegenomes.RAST.CDS.4254 or (Photobacterium_phosphoreum_MAG_02__testmultiplegenomes.RAST.CDS.2133 or Photobacterium_phosphoreum_MAG_02__testmultiplegenomes.RAST.CDS.2413) or (Photobacterium_phosphoreum_MAG_02__testmultiplegenomes.RAST.CDS.595 or Photobacterium_phosphoreum_MAG_02__testmultiplegenomes.RAST.CDS.594) | -
R_rxn07439: L methionine thioredoxin disulfide S oxidoreductase L methionine R S oxide forming | H2O + L-Methionine + Oxidized thioredoxin <=> Reduced thioredoxin + L-methionine-R-sulfoxide | cytosol | 1.8.4.14 | Photobacterium_phosphoreum_MAG_02__testmultiplegenomes.RAST.CDS.71 | -
R_rxn05256: AMP sulfite thioredoxin disulfide oxidoreductaseadenosine 5 phosphosulfate forming | Adenosine 5'-phosphosulfate + Reduced thioredoxin => H+ + AMP + Sulfite + Oxidized thioredoxin | cytosol | 1.8.4.10 | Photobacterium_phosphoreum_MAG_02__testmultiplegenomes.RAST.CDS.1081 | -
R_rxn07438: peptide methionine thioredoxin disulfide S oxidoreductase | H2O + Oxidized thioredoxin + peptmet_L <=> Reduced thioredoxin + peptmetox_L | cytosol | 1.8.4.12 | Photobacterium_phosphoreum_MAG_02__testmultiplegenomes.RAST.CDS.1751 | -
R_rxn05733: O3 acetyl L serine thiosulfate 2 amino 2 carboxyethyltransferase reducing L cysteine forming | O-Acetyl-L-serine + Thiosulfate + Reduced thioredoxin => H+ + Acetate + Sulfite + L-Cysteine + Oxidized thioredoxin | cytosol | 2.5.1.47, 2.5.1.49 | Photobacterium_phosphoreum_MAG_02__testmultiplegenomes.RAST.CDS.433 | -
R_rxn08918: L methionine S oxide reductase | Reduced thioredoxin + L-Methionine Sulfoxide <=> H2O + L-Methionine + Oxidized thioredoxin | cytosol | 1.8.4.5 | Photobacterium_phosphoreum_MAG_02__testmultiplegenomes.RAST.CDS.2951 or Photobacterium_phosphoreum_MAG_02__testmultiplegenomes.RAST.CDS.1059 or Photobacterium_phosphoreum_MAG_02__testmultiplegenomes.RAST.CDS.4318 | -
R_rxn09296: hydrogen peroxide reductase thioredoxin | Hydrogen peroxide + Reduced thioredoxin => 2 H2O + Oxidized thioredoxin | cytosol | 1.11.1.- | Photobacterium_phosphoreum_MAG_02__testmultiplegenomes.RAST.CDS.1853 | -
R_rxn09180: protoporphyrinogen oxidase anaerobic | 3 Fumarate + Protoporphyrinogen IX <=> Protoporphyrin + 3 Succinate | cytosol | 1.3.3.4 | Photobacterium_phosphoreum_MAG_02__testmultiplegenomes.RAST.CDS.2495 | -
R_rxn08668: Glycerophosphodiester phosphodiesterase Glycerophosphoserine | H2O + Glycerophosphoserine <=> H+ + L-Serine + Glycerol 3-phosphate | cytosol | 3.1.4.46 | Photobacterium_phosphoreum_MAG_02__testmultiplegenomes.RAST.CDS.278 or Photobacterium_phosphoreum_MAG_02__testmultiplegenomes.RAST.CDS.2487 | -
R_rxn08797: Lysophospholipase L1 2 acylglycerophosphotidate n C14 0 periplasm | H2O + 1-tetradecanoyl-sn-glycerol 3-phosphate <=> H+ + Glycerol 3-phosphate + Tetradecanoate (n-C14:0) | cytosol | 3.1.1.5 | Photobacterium_phosphoreum_MAG_02__testmultiplegenomes.RAST.CDS.678 or Photobacterium_phosphoreum_MAG_02__testmultiplegenomes.RAST.CDS.4650 | -
R_rxn08818: Lysophospholipase L2 2 acylglycerophosphotidate n C14 0 | H2O + 2-tetradecanoyl-sn-glycerol 3-phosphate <=> 2 H+ + Glycerol 3-phosphate + Tetradecanoate (n-C14:0) | cytosol | 3.1.1.5 | Photobacterium_phosphoreum_MAG_02__testmultiplegenomes.RAST.CDS.678 or Photobacterium_phosphoreum_MAG_02__testmultiplegenomes.RAST.CDS.4650 | -
R_rxn08820: Lysophospholipase L2 2 acylglycerophosphotidate n C16 0 | H2O + 2-hexadecanoyl-sn-glycerol 3-phosphate <=> 2 H+ + Glycerol 3-phosphate + Hexadecanoate (n-C16:0) | cytosol | 3.1.1.5 | Photobacterium_phosphoreum_MAG_02__testmultiplegenomes.RAST.CDS.4650 or Photobacterium_phosphoreum_MAG_02__testmultiplegenomes.RAST.CDS.678 | -
R_rxn08821: Lysophospholipase L2 2 acylglycerophosphotidate n C16 1 | H2O + 2-hexadec-9-enoyl-sn-glycerol 3-phosphate <=> 2 H+ + Glycerol 3-phosphate + Hexadecenoate (n-C16:1) | cytosol | 3.1.1.5 | Photobacterium_phosphoreum_MAG_02__testmultiplegenomes.RAST.CDS.678 or Photobacterium_phosphoreum_MAG_02__testmultiplegenomes.RAST.CDS.4650 | -
R_rxn08822: Lysophospholipase L2 2 acylglycerophosphotidate n C18 0 | H2O + 2-octadecanoyl-sn-glycerol 3-phosphate <=> 2 H+ + Glycerol 3-phosphate + Octadecanoate (n-C18:0) | cytosol | 3.1.1.5 | Photobacterium_phosphoreum_MAG_02__testmultiplegenomes.RAST.CDS.678 or Photobacterium_phosphoreum_MAG_02__testmultiplegenomes.RAST.CDS.4650 | -
R_rxn08823: Lysophospholipase L2 2 acylglycerophosphotidate n C18 1 | H2O + 2-octadec-11-enoyl-sn-glycerol 3-phosphate <=> 2 H+ + Glycerol 3-phosphate + Octadecenoate (n-C18:1) | cytosol | 3.1.1.5 | Photobacterium_phosphoreum_MAG_02__testmultiplegenomes.RAST.CDS.4650 or Photobacterium_phosphoreum_MAG_02__testmultiplegenomes.RAST.CDS.678 | -
R_rxn09108: Phosphatidylglycerol synthase n C12 0 | Glycerol 3-phosphate + CDP-1,2-didodecanoylglycerol <=> CMP + Phosphatidylglycerophosphate (didodecanoyl, n-C12:0) | cytosol | 2.7.8.5 | Photobacterium_phosphoreum_MAG_02__testmultiplegenomes.RAST.CDS.1449 | -
R_rxn09101: phosphatidylglycerol phosphate phosphatase periplasm n C14 0 | H2O + Phosphatidylglycerophosphate (didodecanoyl, n-C12:0) => H+ + Phosphate + Phosphatidylglycerol (didodecanoyl, n-C12:0) | cytosol | 3.1.3.27 | Photobacterium_phosphoreum_MAG_02__testmultiplegenomes.RAST.CDS.2077 or Photobacterium_phosphoreum_MAG_02__testmultiplegenomes.RAST.CDS.3622 | -
R_rxn09109: Phosphatidylglycerol synthase n C14 0 | Glycerol 3-phosphate + CDP-1,2-ditetradecanoylglycerol <=> CMP + Phosphatidylglycerophosphate (ditetradecanoyl, n-C14:0) | cytosol | 2.7.8.5 | Photobacterium_phosphoreum_MAG_02__testmultiplegenomes.RAST.CDS.1449 | -
R_rxn09102: phosphatidylglycerol phosphate phosphatase periplasm n C14 0 | H2O + Phosphatidylglycerophosphate (ditetradecanoyl, n-C14:0) => H+ + Phosphate + Phosphatidylglycerol (ditetradecanoyl, n-C14:0) | cytosol | 3.1.3.27 | Photobacterium_phosphoreum_MAG_02__testmultiplegenomes.RAST.CDS.2077 or Photobacterium_phosphoreum_MAG_02__testmultiplegenomes.RAST.CDS.3622 | -
R_rxn09110: Phosphatidylglycerol synthase n C14 1 | Glycerol 3-phosphate + CDP-1,2-ditetradec-7-enoylglycerol <=> CMP + Phosphatidylglycerophosphate (ditetradec-7-enoyl, n-C14:1) | cytosol | 2.7.8.5 | Photobacterium_phosphoreum_MAG_02__testmultiplegenomes.RAST.CDS.1449 | -
R_rxn09103: phosphatidylglycerol phosphate phosphatase periplasm n C14 1 | H2O + Phosphatidylglycerophosphate (ditetradec-7-enoyl, n-C14:1) => H+ + Phosphate + Phosphatidylglycerol (ditetradec-7-enoyl, n-C14:1) | cytosol | 3.1.3.27 | Photobacterium_phosphoreum_MAG_02__testmultiplegenomes.RAST.CDS.2077 or Photobacterium_phosphoreum_MAG_02__testmultiplegenomes.RAST.CDS.3622 | -
R_rxn09111: Phosphatidylglycerol synthase n C16 0 | Glycerol 3-phosphate + CDP-1,2-dihexadecanoylglycerol <=> CMP + Phosphatidylglycerophosphate (dihexadecanoyl, n-C16:0) | cytosol | 2.7.8.5 | Photobacterium_phosphoreum_MAG_02__testmultiplegenomes.RAST.CDS.1449 | -
R_rxn09104: phosphatidylglycerol phosphate phosphatase periplasm n C16 0 | H2O + Phosphatidylglycerophosphate (dihexadecanoyl, n-C16:0) => H+ + Phosphate + Phosphatidylglycerol (dihexadecanoyl, n-C16:0) | cytosol | 3.1.3.27 | Photobacterium_phosphoreum_MAG_02__testmultiplegenomes.RAST.CDS.2077 or Photobacterium_phosphoreum_MAG_02__testmultiplegenomes.RAST.CDS.3622 | -
R_rxn08120: apolipoprotein N acyltransferase phosphatidylglycerol periplasm | Phosphatidylglycerol (dihexadecanoyl, n-C16:0) + alipp <=> H+ + 2-Acyl-sn-glycero-3-phosphoglycerol (n-C16:0) + lipp | cytosol | - | Photobacterium_phosphoreum_MAG_02__testmultiplegenomes.RAST.CDS.1871 | -
R_rxn07963: 2 acyl glycerophospho glycerol acyltransferase n C16 0 | ATP + Hexadecanoate (n-C16:0) + 2-Acyl-sn-glycero-3-phosphoglycerol (n-C16:0) => H+ + Diphosphate + AMP + Phosphatidylglycerol (dihexadecanoyl, n-C16:0) | cytosol | 2.3.1.40 | Photobacterium_phosphoreum_MAG_02__testmultiplegenomes.RAST.CDS.1774 or Photobacterium_phosphoreum_MAG_02__testmultiplegenomes.RAST.CDS.3989 | -
R_rxn08848: Lysophospholipase L2 2 acylglycerophosphoglycerol n C16 0 | H2O + 2-Acyl-sn-glycero-3-phosphoglycerol (n-C16:0) <=> H+ + Hexadecanoate (n-C16:0) + Glycerophosphoglycerol | cytosol | 3.1.1.5 | Photobacterium_phosphoreum_MAG_02__testmultiplegenomes.RAST.CDS.4650 or Photobacterium_phosphoreum_MAG_02__testmultiplegenomes.RAST.CDS.678 | -
R_rxn08811: Lysophospholipase L1 2 acylglycerophosphoglycerol n C14 0 periplasm | H2O + 1-Acyl-sn-glycero-3-phosphoglycerol (n-C14:0) <=> H+ + Tetradecanoate (n-C14:0) + Glycerophosphoglycerol | cytosol | 3.1.1.5 | Photobacterium_phosphoreum_MAG_02__testmultiplegenomes.RAST.CDS.678 or Photobacterium_phosphoreum_MAG_02__testmultiplegenomes.RAST.CDS.4650 | -
R_rxn08812: Lysophospholipase L1 2 acylglycerophosphoglycerol n C14 1 periplasm | H2O + 1-Acyl-sn-glycero-3-phosphoglycerol (n-C14:1) <=> H+ + Tetradecenoate (n-C14:1) + Glycerophosphoglycerol | cytosol | 3.1.1.5 | Photobacterium_phosphoreum_MAG_02__testmultiplegenomes.RAST.CDS.4650 or Photobacterium_phosphoreum_MAG_02__testmultiplegenomes.RAST.CDS.678 | -
R_rxn08813: Lysophospholipase L1 2 acylglycerophosphoglycerol n C16 0 periplasm | H2O + 1-Acyl-sn-glycero-3-phosphoglycerol (n-C16:0) <=> H+ + Hexadecanoate (n-C16:0) + Glycerophosphoglycerol | cytosol | 3.1.1.5 | Photobacterium_phosphoreum_MAG_02__testmultiplegenomes.RAST.CDS.678 or Photobacterium_phosphoreum_MAG_02__testmultiplegenomes.RAST.CDS.4650 | -
R_rxn08814: Lysophospholipase L1 2 acylglycerophosphoglycerol n C16 1 periplasm | H2O + 1-Acyl-sn-glycero-3-phosphoglycerol (n-C16:1) <=> H+ + Hexadecenoate (n-C16:1) + Glycerophosphoglycerol | cytosol | 3.1.1.5 | Photobacterium_phosphoreum_MAG_02__testmultiplegenomes.RAST.CDS.4650 or Photobacterium_phosphoreum_MAG_02__testmultiplegenomes.RAST.CDS.678 | -
R_rxn08815: Lysophospholipase L1 2 acylglycerophosphoglycerol n C18 0 periplasm | H2O + 1-Acyl-sn-glycero-3-phosphoglycerol (n-C18:0) <=> H+ + Octadecanoate (n-C18:0) + Glycerophosphoglycerol | cytosol | 3.1.1.5 | Photobacterium_phosphoreum_MAG_02__testmultiplegenomes.RAST.CDS.678 or Photobacterium_phosphoreum_MAG_02__testmultiplegenomes.RAST.CDS.4650 | -
R_rxn08816: Lysophospholipase L1 2 acylglycerophosphoglycerol n C18 1 periplasm | H2O + 1-Acyl-sn-glycero-3-phosphoglycerol (n-C18:1) <=> H+ + Octadecenoate (n-C18:1) + Glycerophosphoglycerol | cytosol | 3.1.1.5 | Photobacterium_phosphoreum_MAG_02__testmultiplegenomes.RAST.CDS.4650 or Photobacterium_phosphoreum_MAG_02__testmultiplegenomes.RAST.CDS.678 | -
R_rxn08846: Lysophospholipase L2 2 acylglycerophosphoglycerol n C14 0 | H2O + 2-Acyl-sn-glycero-3-phosphoglycerol (n-C14:0) <=> H+ + Tetradecanoate (n-C14:0) + Glycerophosphoglycerol | cytosol | 3.1.1.5 | Photobacterium_phosphoreum_MAG_02__testmultiplegenomes.RAST.CDS.4650 or Photobacterium_phosphoreum_MAG_02__testmultiplegenomes.RAST.CDS.678 | -
R_rxn08849: Lysophospholipase L2 2 acylglycerophosphoglycerol n C16 1 | H2O + 2-Acyl-sn-glycero-3-phosphoglycerol (n-C16:1) <=> H+ + Hexadecenoate (n-C16:1) + Glycerophosphoglycerol | cytosol | 3.1.1.5 | Photobacterium_phosphoreum_MAG_02__testmultiplegenomes.RAST.CDS.4650 or Photobacterium_phosphoreum_MAG_02__testmultiplegenomes.RAST.CDS.678 | -
R_rxn08850: Lysophospholipase L2 2 acylglycerophosphoglycerol n C18 0 | H2O + 2-Acyl-sn-glycero-3-phosphoglycerol (n-C18:0) <=> H+ + Octadecanoate (n-C18:0) + Glycerophosphoglycerol | cytosol | 3.1.1.5 | Photobacterium_phosphoreum_MAG_02__testmultiplegenomes.RAST.CDS.4650 or Photobacterium_phosphoreum_MAG_02__testmultiplegenomes.RAST.CDS.678 | -
R_rxn08851: Lysophospholipase L2 2 acylglycerophosphoglycerol n C18 1 | H2O + 2-Acyl-sn-glycero-3-phosphoglycerol (n-C18:1) <=> H+ + Octadecenoate (n-C18:1) + Glycerophosphoglycerol | cytosol | 3.1.1.5 | Photobacterium_phosphoreum_MAG_02__testmultiplegenomes.RAST.CDS.678 or Photobacterium_phosphoreum_MAG_02__testmultiplegenomes.RAST.CDS.4650 | -
R_rxn07952: 2 acyl glycerophospho ethanolamine acyltransferase n C18 1 | ATP + Octadecenoate (n-C18:1) + 2-Acyl-sn-glycero-3-phosphoethanolamine (n-C18:1) => H+ + Diphosphate + AMP + Phosphatidylethanolamine (dioctadec-11-enoyl, n-C18:1) | cytosol | 2.3.1.40 | Photobacterium_phosphoreum_MAG_02__testmultiplegenomes.RAST.CDS.1774 or Photobacterium_phosphoreum_MAG_02__testmultiplegenomes.RAST.CDS.3989 | -
R_rxn07966: 2 acyl glycerophospho glycerol acyltransferase n C18 1 | ATP + Octadecenoate (n-C18:1) + 2-Acyl-sn-glycero-3-phosphoglycerol (n-C18:1) => H+ + Diphosphate + AMP + Phosphatidylglycerol (dioctadec-11-enoyl, n-C18:1) | cytosol | 2.3.1.40 | Photobacterium_phosphoreum_MAG_02__testmultiplegenomes.RAST.CDS.3989 or Photobacterium_phosphoreum_MAG_02__testmultiplegenomes.RAST.CDS.1774 | -
R_rxn08844: Lysophospholipase L2 2 acylglycerophosphoethanolamine n C18 1 | H2O + 2-Acyl-sn-glycero-3-phosphoethanolamine (n-C18:1) <=> H+ + Sn-Glycero-3-phosphoethanolamine + Octadecenoate (n-C18:1) | cytosol | 3.1.1.5 | Photobacterium_phosphoreum_MAG_02__testmultiplegenomes.RAST.CDS.4650 or Photobacterium_phosphoreum_MAG_02__testmultiplegenomes.RAST.CDS.678 | -
R_rxn08804: Lysophospholipase L1 2 acylglycerophosphoethanolamine n C14 0 periplasm | H2O + 1-Acyl-sn-glycero-3-phosphoethanolamine (n-C14:0) <=> H+ + Sn-Glycero-3-phosphoethanolamine + Tetradecanoate (n-C14:0) | cytosol | 3.1.1.5 | Photobacterium_phosphoreum_MAG_02__testmultiplegenomes.RAST.CDS.678 or Photobacterium_phosphoreum_MAG_02__testmultiplegenomes.RAST.CDS.4650 | -
R_rxn08805: Lysophospholipase L1 2 acylglycerophosphoethanolamine n C14 1 periplasm | H2O + 1-Acyl-sn-glycero-3-phosphoethanolamine (n-C14:1) <=> H+ + Sn-Glycero-3-phosphoethanolamine + Tetradecenoate (n-C14:1) | cytosol | 3.1.1.5 | Photobacterium_phosphoreum_MAG_02__testmultiplegenomes.RAST.CDS.4650 or Photobacterium_phosphoreum_MAG_02__testmultiplegenomes.RAST.CDS.678 | -
R_rxn08806: Lysophospholipase L1 2 acylglycerophosphoethanolamine n C16 0 periplasm | H2O + 1-Acyl-sn-glycero-3-phosphoethanolamine (n-C16:0) <=> H+ + Hexadecanoate (n-C16:0) + Sn-Glycero-3-phosphoethanolamine | cytosol | 3.1.1.5 | Photobacterium_phosphoreum_MAG_02__testmultiplegenomes.RAST.CDS.678 or Photobacterium_phosphoreum_MAG_02__testmultiplegenomes.RAST.CDS.4650 | -
R_rxn08807: Lysophospholipase L1 2 acylglycerophosphoethanolamine n C16 1 periplasm | H2O + 1-Acyl-sn-glycero-3-phosphoethanolamine (n-C16:1) <=> H+ + Sn-Glycero-3-phosphoethanolamine + Hexadecenoate (n-C16:1) | cytosol | 3.1.1.5 | Photobacterium_phosphoreum_MAG_02__testmultiplegenomes.RAST.CDS.678 or Photobacterium_phosphoreum_MAG_02__testmultiplegenomes.RAST.CDS.4650 | -
R_rxn08839: Lysophospholipase L2 2 acylglycerophosphoethanolamine n C14 0 | H2O + 2-Acyl-sn-glycero-3-phosphoethanolamine (n-C14:0) <=> H+ + Sn-Glycero-3-phosphoethanolamine + Tetradecanoate (n-C14:0) | cytosol | 3.1.1.5 | Photobacterium_phosphoreum_MAG_02__testmultiplegenomes.RAST.CDS.678 or Photobacterium_phosphoreum_MAG_02__testmultiplegenomes.RAST.CDS.4650 | -
R_rxn08841: Lysophospholipase L2 2 acylglycerophosphoethanolamine n C16 0 | H2O + 2-Acyl-sn-glycero-3-phosphoethanolamine (n-C16:0) <=> H+ + Hexadecanoate (n-C16:0) + Sn-Glycero-3-phosphoethanolamine | cytosol | 3.1.1.5 | Photobacterium_phosphoreum_MAG_02__testmultiplegenomes.RAST.CDS.678 or Photobacterium_phosphoreum_MAG_02__testmultiplegenomes.RAST.CDS.4650 | -
R_rxn08842: Lysophospholipase L2 2 acylglycerophosphoethanolamine n C16 1 | H2O + 2-Acyl-sn-glycero-3-phosphoethanolamine (n-C16:1) <=> H+ + Sn-Glycero-3-phosphoethanolamine + Hexadecenoate (n-C16:1) | cytosol | 3.1.1.5 | Photobacterium_phosphoreum_MAG_02__testmultiplegenomes.RAST.CDS.4650 or Photobacterium_phosphoreum_MAG_02__testmultiplegenomes.RAST.CDS.678 | -
R_rxn08843: Lysophospholipase L2 2 acylglycerophosphoethanolamine n C18 0 | H2O + 2-Acyl-sn-glycero-3-phosphoethanolamine (n-C18:0) <=> H+ + Sn-Glycero-3-phosphoethanolamine + Octadecanoate (n-C18:0) | cytosol | 3.1.1.5 | Photobacterium_phosphoreum_MAG_02__testmultiplegenomes.RAST.CDS.4650 or Photobacterium_phosphoreum_MAG_02__testmultiplegenomes.RAST.CDS.678 | -
R_rxn07951: 2 acyl glycerophospho ethanolamine acyltransferase n C18 0 | ATP + Octadecanoate (n-C18:0) + 2-Acyl-sn-glycero-3-phosphoethanolamine (n-C18:0) => H+ + Diphosphate + AMP + Phosphatidylethanolamine (dioctadecanoyl, n-C18:0) | cytosol | 2.3.1.40 | Photobacterium_phosphoreum_MAG_02__testmultiplegenomes.RAST.CDS.3989 or Photobacterium_phosphoreum_MAG_02__testmultiplegenomes.RAST.CDS.1774 | -
R_rxn07965: 2 acyl glycerophospho glycerol acyltransferase n C18 0 | ATP + Octadecanoate (n-C18:0) + 2-Acyl-sn-glycero-3-phosphoglycerol (n-C18:0) => H+ + Diphosphate + AMP + Phosphatidylglycerol (dioctadecanoyl, n-C18:0) | cytosol | 2.3.1.40 | Photobacterium_phosphoreum_MAG_02__testmultiplegenomes.RAST.CDS.1774 or Photobacterium_phosphoreum_MAG_02__testmultiplegenomes.RAST.CDS.3989 | -
R_rxn10336: stearoyl cardiolipin synthase | 2 Phosphatidylglycerol (dioctadecanoyl, n-C18:0) => Glycerol + Cardiolipin (tetraoctadecanoyl, n-C18:0) | cytosol | - | unknown gene | -
R_rxn09128: Phospholipase A1 phosphatidate n C18 0 periplasm | H2O + 1,2-dioctadecanoyl-sn-glycerol 3-phosphate <=> H+ + Octadecanoate (n-C18:0) + 2-octadecanoyl-sn-glycerol 3-phosphate | cytosol | 3.1.1.32 | Photobacterium_phosphoreum_MAG_02__testmultiplegenomes.RAST.CDS.4043 or Photobacterium_phosphoreum_MAG_02__testmultiplegenomes.RAST.CDS.3985 | -
R_rxn07964: 2 acyl glycerophospho glycerol acyltransferase n C16 1 | ATP + Hexadecenoate (n-C16:1) + 2-Acyl-sn-glycero-3-phosphoglycerol (n-C16:1) => H+ + Diphosphate + AMP + Phosphatidylglycerol (dihexadec-9-enoyl, n-C16:1) | cytosol | 2.3.1.40 | Photobacterium_phosphoreum_MAG_02__testmultiplegenomes.RAST.CDS.3989 or Photobacterium_phosphoreum_MAG_02__testmultiplegenomes.RAST.CDS.1774 | -
R_rxn09450: fatty acid CoA ligase hexadecenoate peroxisomal | ATP + CoA + Hexadecenoate (n-C16:1) => Diphosphate + AMP + Hexadecenoyl-CoA (n-C16:1CoA) | cytosol | - | Photobacterium_phosphoreum_MAG_02__testmultiplegenomes.RAST.CDS.1550 or Photobacterium_phosphoreum_MAG_02__testmultiplegenomes.RAST.CDS.3255 or Photobacterium_phosphoreum_MAG_02__testmultiplegenomes.RAST.CDS.3189 | -
R_rxn07949: 2 acyl glycerophospho ethanolamine acyltransferase n C16 0 | ATP + Hexadecanoate (n-C16:0) + 2-Acyl-sn-glycero-3-phosphoethanolamine (n-C16:0) => H+ + Diphosphate + AMP + Phosphatidylethanolamine (dihexadecanoyl, n-C16:0) | cytosol | 2.3.1.40 | Photobacterium_phosphoreum_MAG_02__testmultiplegenomes.RAST.CDS.3989 or Photobacterium_phosphoreum_MAG_02__testmultiplegenomes.RAST.CDS.1774 | -
R_rxn08119: apolipoprotein N acyltransferase phosphatidylethanolamine periplasm | Phosphatidylethanolamine (dihexadecanoyl, n-C16:0) + alipp <=> H+ + 2-Acyl-sn-glycero-3-phosphoethanolamine (n-C16:0) + lipp | cytosol | - | Photobacterium_phosphoreum_MAG_02__testmultiplegenomes.RAST.CDS.1871 | -
R_rxn07948: 2 acyl glycerophospho ethanolamine acyltransferase n C14 1 | ATP + Tetradecenoate (n-C14:1) + 2-Acyl-sn-glycero-3-phosphoethanolamine (n-C14:1) => H+ + Diphosphate + AMP + Phosphatidylethanolamine (ditetradec-7-enoyl, n-C14:1) | cytosol | 2.3.1.40 | Photobacterium_phosphoreum_MAG_02__testmultiplegenomes.RAST.CDS.1774 or Photobacterium_phosphoreum_MAG_02__testmultiplegenomes.RAST.CDS.3989 | -
R_rxn09448: fatty acid CoA ligase octadecenoate | ATP + CoA + Octadecenoate (n-C18:1) => Diphosphate + AMP + Octadecenoyl-CoA (n-C18:1CoA) | cytosol | - | Photobacterium_phosphoreum_MAG_02__testmultiplegenomes.RAST.CDS.3189 or Photobacterium_phosphoreum_MAG_02__testmultiplegenomes.RAST.CDS.3255 or Photobacterium_phosphoreum_MAG_02__testmultiplegenomes.RAST.CDS.1550 | -
R_rxn09112: Phosphatidylglycerol synthase n C16 1 | Glycerol 3-phosphate + CDP-1,2-dihexadec-9-enoylglycerol <=> CMP + Phosphatidylglycerophosphate (dihexadec-9-enoyl, n-C16:1) | cytosol | 2.7.8.5 | Photobacterium_phosphoreum_MAG_02__testmultiplegenomes.RAST.CDS.1449 | -
R_rxn09105: phosphatidylglycerol phosphate phosphatase periplasm n C16 1 | H2O + Phosphatidylglycerophosphate (dihexadec-9-enoyl, n-C16:1) => H+ + Phosphate + Phosphatidylglycerol (dihexadec-9-enoyl, n-C16:1) | cytosol | 3.1.3.27 | Photobacterium_phosphoreum_MAG_02__testmultiplegenomes.RAST.CDS.2077 or Photobacterium_phosphoreum_MAG_02__testmultiplegenomes.RAST.CDS.3622 | -
R_rxn09113: Phosphatidylglycerol synthase n C18 0 | Glycerol 3-phosphate + CDP-1,2-dioctadecanoylglycerol <=> CMP + Phosphatidylglycerophosphate (dioctadecanoyl, n-C18:0) | cytosol | 2.7.8.5 | Photobacterium_phosphoreum_MAG_02__testmultiplegenomes.RAST.CDS.1449 | -
R_rxn09106: phosphatidylglycerol phosphate phosphatase periplasm n C18 0 | H2O + Phosphatidylglycerophosphate (dioctadecanoyl, n-C18:0) => H+ + Phosphate + Phosphatidylglycerol (dioctadecanoyl, n-C18:0) | cytosol | 3.1.3.27 | Photobacterium_phosphoreum_MAG_02__testmultiplegenomes.RAST.CDS.2077 or Photobacterium_phosphoreum_MAG_02__testmultiplegenomes.RAST.CDS.3622 | -
R_rxn10202: glycerol 3 phosphate acyl coa acyltransferase 16 0 | H+ + Glycerol 3-phosphate + Palmitoyl-CoA (n-C16:0CoA) => CoA + 1-hexadecanoyl-sn-glycerol 3-phosphate | cytosol | 2.3.1.15 | Photobacterium_phosphoreum_MAG_02__testmultiplegenomes.RAST.CDS.704 | -
R_rxn10203: myristoyl glycerol 3 phosphate O acyltransferase | Glycerol 3-phosphate + Tetradecanoyl-CoA (n-C14:0CoA) => CoA + 1-tetradecanoyl-sn-glycerol 3-phosphate | cytosol | 2.3.1.15 | Photobacterium_phosphoreum_MAG_02__testmultiplegenomes.RAST.CDS.704 | -
R_rxn10259: isoheptadecanoyl CDPdiacylglycerol sn glycerol 3 phosphate 3 phosphatidyltransferase | Glycerol 3-phosphate + cdpdihpdecg <=> CMP + pgpi17 | cytosol | 2.7.8.5 | Photobacterium_phosphoreum_MAG_02__testmultiplegenomes.RAST.CDS.1449 | -
R_rxn10265: isoheptadecanoyl Phosphatidylglycerophosphate phosphohydrolase | H2O + pgpi17 => H+ + Phosphate + pgi17 | cytosol | 3.1.3.27 | Photobacterium_phosphoreum_MAG_02__testmultiplegenomes.RAST.CDS.2077 or Photobacterium_phosphoreum_MAG_02__testmultiplegenomes.RAST.CDS.3622 | -
R_rxn10260: anteisoheptadecanoyl CDPdiacylglycerol sn glycerol 3 phosphate 3 phosphatidyltransferase | Glycerol 3-phosphate + cdpdaihpdecg <=> CMP + pgpai17 | cytosol | 2.7.8.5 | Photobacterium_phosphoreum_MAG_02__testmultiplegenomes.RAST.CDS.1449 | -
R_rxn10266: anteisoheptadecanoyl Phosphatidylglycerophosphate phosphohydrolase | H2O + pgpai17 => H+ + Phosphate + pgai17 | cytosol | 3.1.3.27 | Photobacterium_phosphoreum_MAG_02__testmultiplegenomes.RAST.CDS.2077 or Photobacterium_phosphoreum_MAG_02__testmultiplegenomes.RAST.CDS.3622 | -
R_rxn10261: isotetradecanoyl CDPdiacylglycerol sn glycerol 3 phosphate 3 phosphatidyltransferase | Glycerol 3-phosphate + cdpditdecg <=> CMP + pgpi14 | cytosol | 2.7.8.5 | Photobacterium_phosphoreum_MAG_02__testmultiplegenomes.RAST.CDS.1449 | -
R_rxn10267: isotetradecanoyl Phosphatidylglycerophosphate phosphohydrolase | H2O + pgpi14 => H+ + Phosphate + pgi14 | cytosol | 3.1.3.27 | Photobacterium_phosphoreum_MAG_02__testmultiplegenomes.RAST.CDS.2077 or Photobacterium_phosphoreum_MAG_02__testmultiplegenomes.RAST.CDS.3622 | -
R_rxn10262: isopentadecanoyl CDPdiacylglycerol sn glycerol 3 phosphate 3 phosphatidyltransferase | Glycerol 3-phosphate + cdpdipdecg <=> CMP + pgpi15 | cytosol | 2.7.8.5 | Photobacterium_phosphoreum_MAG_02__testmultiplegenomes.RAST.CDS.1449 | -
R_rxn10268: isopentadecanoyl Phosphatidylglycerophosphate phosphohydrolase | H2O + pgpi15 => H+ + Phosphate + pgi15 | cytosol | 3.1.3.27 | Photobacterium_phosphoreum_MAG_02__testmultiplegenomes.RAST.CDS.2077 or Photobacterium_phosphoreum_MAG_02__testmultiplegenomes.RAST.CDS.3622 | -
R_rxn10263: anteisopentadecanoyl CDPdiacylglycerol sn glycerol 3 phosphate 3 phosphatidyltransferase | Glycerol 3-phosphate + cdpdaipdecg <=> CMP + pgpai15 | cytosol | 2.7.8.5 | Photobacterium_phosphoreum_MAG_02__testmultiplegenomes.RAST.CDS.1449 | -
R_rxn10269: anteisopentadecanoyl Phosphatidylglycerophosphate phosphohydrolase | H2O + pgpai15 => H+ + Phosphate + pgai15 | cytosol | 3.1.3.27 | Photobacterium_phosphoreum_MAG_02__testmultiplegenomes.RAST.CDS.2077 or Photobacterium_phosphoreum_MAG_02__testmultiplegenomes.RAST.CDS.3622 | -
R_rxn10264: isohexadecanoyl CDPdiacylglycerol sn glycerol 3 phosphate 3 phosphatidyltransferase | Glycerol 3-phosphate + cdpdihdecg <=> CMP + pgpi16 | cytosol | 2.7.8.5 | Photobacterium_phosphoreum_MAG_02__testmultiplegenomes.RAST.CDS.1449 | -
R_rxn10270: isohexadecanoyl Phosphatidylglycerophosphate phosphohydrolase | H2O + pgpi16 => H+ + Phosphate + pgi16 | cytosol | 3.1.3.27 | Photobacterium_phosphoreum_MAG_02__testmultiplegenomes.RAST.CDS.2077 or Photobacterium_phosphoreum_MAG_02__testmultiplegenomes.RAST.CDS.3622 | -
R_rxn09205: Phosphatidylserine syntase n C12 0 | L-Serine + CDP-1,2-didodecanoylglycerol => 2 H+ + CMP + Phosphatidylserine (didodecanoyl, n-C12:0) | cytosol | 2.7.8.8 | Photobacterium_phosphoreum_MAG_02__testmultiplegenomes.RAST.CDS.1424 | -
R_rxn09197: Phosphatidylserine decarboxylase n C12 0 | 2 H+ + Phosphatidylserine (didodecanoyl, n-C12:0) => CO2 + Phosphatidylethanolamine (didodecanoyl, n-C12:0) | cytosol | 4.1.1.65 | Photobacterium_phosphoreum_MAG_02__testmultiplegenomes.RAST.CDS.1268 or Photobacterium_phosphoreum_MAG_02__testmultiplegenomes.RAST.CDS.2154 or Photobacterium_phosphoreum_MAG_02__testmultiplegenomes.RAST.CDS.4067 | -
R_rxn09206: Phosphatidylserine syntase n C14 0 | L-Serine + CDP-1,2-ditetradecanoylglycerol => 2 H+ + CMP + Phosphatidylserine (ditetradecanoyl, n-C14:0) | cytosol | 2.7.8.8 | Photobacterium_phosphoreum_MAG_02__testmultiplegenomes.RAST.CDS.1424 | -
R_rxn09198: Phosphatidylserine decarboxylase n C14 0 | 2 H+ + Phosphatidylserine (ditetradecanoyl, n-C14:0) => CO2 + Phosphatidylethanolamine (ditetradecanoyl, n-C14:0) | cytosol | 4.1.1.65 | Photobacterium_phosphoreum_MAG_02__testmultiplegenomes.RAST.CDS.1268 or Photobacterium_phosphoreum_MAG_02__testmultiplegenomes.RAST.CDS.4067 or Photobacterium_phosphoreum_MAG_02__testmultiplegenomes.RAST.CDS.2154 | -
R_rxn09207: Phosphatidylserine syntase n C14 1 | L-Serine + CDP-1,2-ditetradec-7-enoylglycerol => 2 H+ + CMP + Phosphatidylserine (ditetradec-7-enoyl, n-C14:1) | cytosol | 2.7.8.8 | Photobacterium_phosphoreum_MAG_02__testmultiplegenomes.RAST.CDS.1424 | -
R_rxn09199: Phosphatidylserine decarboxylase n C14 1 | 2 H+ + Phosphatidylserine (ditetradec-7-enoyl, n-C14:1) => CO2 + Phosphatidylethanolamine (ditetradec-7-enoyl, n-C14:1) | cytosol | 4.1.1.65 | Photobacterium_phosphoreum_MAG_02__testmultiplegenomes.RAST.CDS.1268 or Photobacterium_phosphoreum_MAG_02__testmultiplegenomes.RAST.CDS.4067 or Photobacterium_phosphoreum_MAG_02__testmultiplegenomes.RAST.CDS.2154 | -
R_rxn09208: Phosphatidylserine syntase n C16 0 | L-Serine + CDP-1,2-dihexadecanoylglycerol => 2 H+ + CMP + Phosphatidylserine (dihexadecanoyl, n-C16:0) | cytosol | 2.7.8.8 | Photobacterium_phosphoreum_MAG_02__testmultiplegenomes.RAST.CDS.1424 | -
R_rxn09200: Phosphatidylserine decarboxylase n C16 0 | 2 H+ + Phosphatidylserine (dihexadecanoyl, n-C16:0) => CO2 + Phosphatidylethanolamine (dihexadecanoyl, n-C16:0) | cytosol | 4.1.1.65 | Photobacterium_phosphoreum_MAG_02__testmultiplegenomes.RAST.CDS.4067 or Photobacterium_phosphoreum_MAG_02__testmultiplegenomes.RAST.CDS.2154 or Photobacterium_phosphoreum_MAG_02__testmultiplegenomes.RAST.CDS.1268 | -
R_rxn09209: Phosphatidylserine syntase n C16 1 | L-Serine + CDP-1,2-dihexadec-9-enoylglycerol => 2 H+ + CMP + Phosphatidylserine (dihexadec-9-enoyl, n-C16:1) | cytosol | 2.7.8.8 | Photobacterium_phosphoreum_MAG_02__testmultiplegenomes.RAST.CDS.1424 | -
R_rxn09201: Phosphatidylserine decarboxylase n C16 1 | 2 H+ + Phosphatidylserine (dihexadec-9-enoyl, n-C16:1) => CO2 + Phosphatidylethanolamine (dihexadec-9enoyl, n-C16:1) | cytosol | 4.1.1.65 | Photobacterium_phosphoreum_MAG_02__testmultiplegenomes.RAST.CDS.1268 or Photobacterium_phosphoreum_MAG_02__testmultiplegenomes.RAST.CDS.4067 or Photobacterium_phosphoreum_MAG_02__testmultiplegenomes.RAST.CDS.2154 | -
R_rxn09210: Phosphatidylserine syntase n C18 0 | L-Serine + CDP-1,2-dioctadecanoylglycerol => 2 H+ + CMP + Phosphatidylserine (dioctadecanoyl, n-C18:0) | cytosol | 2.7.8.8 | Photobacterium_phosphoreum_MAG_02__testmultiplegenomes.RAST.CDS.1424 | -
R_rxn09202: Phosphatidylserine decarboxylase n C18 0 | 2 H+ + Phosphatidylserine (dioctadecanoyl, n-C18:0) => CO2 + Phosphatidylethanolamine (dioctadecanoyl, n-C18:0) | cytosol | 4.1.1.65 | Photobacterium_phosphoreum_MAG_02__testmultiplegenomes.RAST.CDS.4067 or Photobacterium_phosphoreum_MAG_02__testmultiplegenomes.RAST.CDS.2154 or Photobacterium_phosphoreum_MAG_02__testmultiplegenomes.RAST.CDS.1268 | -
R_rxn10226: isoheptadecanoyl CDPdiacylglycerol serine O phosphatidyltransferase | L-Serine + cdpdihpdecg => 2 H+ + CMP + psi17 | cytosol | 2.7.8.8 | Photobacterium_phosphoreum_MAG_02__testmultiplegenomes.RAST.CDS.1424 | -
R_rxn10232: isoheptadecanoyl phosphatidylserine decarboxylase | 2 H+ + psi17 => CO2 + pei17 | cytosol | 4.1.1.65 | Photobacterium_phosphoreum_MAG_02__testmultiplegenomes.RAST.CDS.1268 or Photobacterium_phosphoreum_MAG_02__testmultiplegenomes.RAST.CDS.4067 or Photobacterium_phosphoreum_MAG_02__testmultiplegenomes.RAST.CDS.2154 | -